L-cysteine biosynthesis in Kitasatospora griseola

Class: Amino-acid biosynthesis. Proteins placed by automatic annotation (unreviewed entries).

Sub-pathway: L-cysteine from L-homocysteine and L-serine
Step 1 of 2: cystathionine beta-synthase (EC 4.2.1.22). Genes: TR51_27885 (A0A0D0NUC7), TR51_32755 (A0A0D0NW20)
  L-homocysteine + L-serine = L,L-cystathionine + H2O [RHEA:10112]
